MapMan bin: Amino acid metabolism > biosynthesis > glutamate family > histidine > histidinol-phosphate phosphatase
Species: Arabidopsis thaliana
Database: MapMan bin assignment (Mercator4 X4, Ensembl Plants 39)
Identifier: 4.1.1.2.8
Parent bin: Amino acid metabolism > biosynthesis > glutamate family > histidine

Genes assigned to this bin (1):
- IMPL2 (inositol monophosphatase family protein)
